Pyruvate metabolism in Oribacterium sinus F0268
Subsystem of AGORA2 Oribacterium sinus F0268, a genome-scale metabolic model of Oribacterium sinus F0268, version 2.01. It holds 21 reactions and 22 genes.
Reactions are grouped by the subsystem they have in other AGORA2 strains.

1. aldehyde dehydrogenase (aminoacetaldehyde, nad[c]) (AACGLYDH), EC 1.2.1.3
   Aminoacetaldehyde + H2O + NAD+ ⇌ Glycine + 2 H+ + NADH  (cytoplasm)
   Genes: g.2530.peg.2123

2. acetate kinase (ACKr), EC 2.7.2.1
   Acetate + ATP ⇌ Acetyl phosphate + ADP  (cytoplasm)
   Genes: g.2530.peg.1973

3. phosphotransacetylase (PTAr), EC 2.3.1.8
   Acetyl-CoA + phosphate ⇌ Acetyl phosphate + CoA  (cytoplasm)
   Genes: g.2530.peg.1847

4. 2-Oxogluterate synthase (AKGS), EC 1.2.4.2, 1.8.1.4, 2.3.1.61
   CO2 + NADH + Succinyl-CoA → 2-Oxoglutarate + CoA + NAD+  (cytoplasm)
   Genes: 585501.3.peg.2226

5. alcohol dehydrogenase (glycerol) (ALCD19), EC 1.1.1.1
   D-Glyceraldehyde + H+ + NADH ⇌ Glycerol + NAD+  (cytoplasm)
   Genes: g.2530.peg.242

6. alcohol dehydrogenase (butanol) (ALCD4), EC 1.1.1.-
   butanol + NAD+ ⇌ Butanal + H+ + NADH  (cytoplasm)
   Genes: (g.2530.peg.1506 or g.2530.peg.1400) and unknown gene

7. Dihydroxyacetone phosphotransferase (DHAPT), EC 2.7.1.121
   glycerone + Phosphoenolpyruvate → Dihydroxyacetone phosphate + Pyruvate  (cytoplasm)
   Genes: g.2530.peg.438 or g.2530.peg.459

8. Methylglyoxal Synthase (MGSA), EC 4.2.3.3
   Dihydroxyacetone phosphate → methylglyoxal + phosphate  (cytoplasm)
   Genes: g.2530.peg.1366

9. Lactoylglutathione Lyase (LGTHL), EC 4.4.1.5
   Reduced glutathione + methylglyoxal → (R)-S-lactoylglutathionate(1-)  (cytoplasm)
   Genes: g.2530.peg.1995

10. pyruvate formate lyase (PFL), EC 2.3.1.54
   CoA + Pyruvate → Acetyl-CoA + Formate  (cytoplasm)
   Genes: g.2530.peg.1625 or g.2530.peg.1733

11. acetaldehyde dehydrogenase (acetylating) (ACALD), EC 1.2.1.10
   Acetaldehyde + CoA + NAD+ ⇌ Acetyl-CoA + H+ + NADH  (cytoplasm)
   Genes: g.2530.peg.242

12. Acetyl-CoA:carbon-dioxide ligase (ADP-forming) (ACCOACL), EC 6.4.1.2
   Acetyl-CoA + Carboxybiotin-carboxyl-carrier protein → Holocarboxylase (biotin covalent bound to Lys residue of apoC) + Malonyl-CoA  (cytoplasm)
   Genes: g.2530.peg.457 and g.2530.peg.379

13. Pyruvate-flavodoxin oxidoreductase (EC 1.2.7.-) (POR4), EC 1.2.7.1
   Acetyl-CoA + CO2 + Reduced ferredoxin ⇌ CoA + Oxidized ferredoxin + H+ + Pyruvate  (cytoplasm)
   Genes: g.2530.peg.1327

14. Lactaldehyde Dehydrogenase (LCADi), EC 1.2.1.22
   H2O + (S)-lactaldehyde + NAD+ → 2 H+ + L-lactate + NADH  (cytoplasm)
   Genes: g.2530.peg.2066

15. S lactate acetaldehyde lyase formate forming (LACL)
   L-lactate → Acetaldehyde + Formate  (cytoplasm)
   Genes: g.2530.peg.1744

16. L-Lactate dehydrogenase, irreversible (L_LACD)
   2 Ferricytochrome c + L-lactate → 2 Ferrocytochrome C + 2 H+ + Pyruvate  (cytoplasm)
   Genes: g.2530.peg.2157

17. L-Lactate dehydrogenase (ubiquinone) (L_LACD2), EC 1.1.2.3
   L-lactate + Ubiquinone-8 → Pyruvate + Ubiquinol-8  (cytoplasm)
   Genes: g.2530.peg.2157

18. L-Lactate dehydrogenase (menaquinone) (L_LACD3), EC 1.1.2.3
   L-lactate + Menaquinone 8 → Menaquinol 8 + Pyruvate  (cytoplasm)
   Genes: g.2530.peg.2157

19. Lactaldehyde reductase (glycolaldehyde) (LCAR2)
   glycolaldehyde + H+ + NADH ⇌ 1,2-Ethanediol + NAD+  (cytoplasm)
   Genes: g.2530.peg.527

20. Malic Enzyme (NADP) (ME2), EC 1.1.1.40
   L-malate + NADP+ → CO2 + NADPH + Pyruvate  (cytoplasm)
   Genes: g.2530.peg.476

21. Pyrophosphate:acetate phosphotransferase (PPIACPT)
   Acetate + Diphosphate → Acetyl phosphate + phosphate  (cytoplasm)
   Genes: g.2530.peg.198

Genes: g.2530.peg.2123, g.2530.peg.242, g.2530.peg.457, g.2530.peg.379, g.2530.peg.1973, 585501.3.peg.2226, g.2530.peg.1506, g.2530.peg.1400, g.2530.peg.438, g.2530.peg.459, g.2530.peg.1744, g.2530.peg.2066, g.2530.peg.527, g.2530.peg.1995, g.2530.peg.2157, g.2530.peg.476, g.2530.peg.1366, g.2530.peg.1625, g.2530.peg.1733, g.2530.peg.1327, g.2530.peg.198, g.2530.peg.1847